Pathway: RNA polymerase - Streptomyces pluripotens
KEGG pathway splu03020
Organism: Streptomyces pluripotens (Prokaryotes > Bacteria > Actinomycetota > Streptomyces)
Genes are placed on KEGG's reference pathway by orthology. The organism may not use every step.
Class: Genetic Information Processing > Transcription

## Genes
- LK06_012395: DNA-directed RNA polymerase subunit beta [K03043; EC 2.7.7.6]
- LK06_012390: DNA-directed RNA polymerase subunit beta' [K03046; EC 2.7.7.6]
- LK06_012145: DNA-directed RNA polymerase subunit alpha [K03040; EC 2.7.7.6]
- LK06_004090: DNA-directed RNA polymerase subunit omega [K03060; EC 2.7.7.6]
